alpha-Linolenic acid metabolism - Helicobacter gastrofelis
KEGG pathway hga00592
Organism: Helicobacter gastrofelis (Prokaryotes > Bacteria > Campylobacterota > Helicobacter)
Derived from the reference map by orthology, which does not show that the pathway is active here.
Only part of this genome's gene assignments is listed here.
Class: Metabolism > Lipid metabolism

## Reactions
Phosphatidylcholine => (9Z,12Z,15Z)-Octadecatrienoic acid. Phosphatidylcholine + H2O <=> 1-Acyl-sn-glycero-3-phosphocholine + (9Z,12Z,15Z)-Octadecatrienoic acid (R07859, EC 3.1.1.4). Catalysed by phospholipase A1/A2: NHP190012_12360.
Phosphatidylcholine => (9Z,12Z,15Z)-Octadecatrienoic acid. Phosphatidylcholine + H2O <=> 2-Acyl-sn-glycero-3-phosphocholine + (9Z,12Z,15Z)-Octadecatrienoic acid (R07860, EC 3.1.1.32). Catalysed by phospholipase A1/A2: NHP190012_12360.
